Bile acid biosynthesis in Danio rerio (part 2 of 2)
Subsystem of Zebrafish-GEM, a genome-scale metabolic model of Danio rerio, version 2.1.0. It holds 203 reactions and 81 genes.

reaction | equation | compartment | EC | gene rule | PMID
chenodeoxycholoyl-CoA hydrolase | chenodeoxycholoyl-CoA + H2O => chenodiol + CoA + H+ | peroxisome | 3.1.2.2 | acot20 or acot21 or acot22 or acot7 | 11673457, 11454857, 10944470, 10817395
3alpha,7alpha-dihydroxy-5beta-cholestanoyl-CoA 25-epimerase | 25(R)DHCA-CoA <=> 25(S)DHCA-CoA | peroxisome | 5.1.99.4 | amacr | 7649182, 11060344, 10655068
propionyl-CoA C2-trimethyltridecanoyltransferase | 25(R)DHCA-CoA + CoA + O2 => chenodeoxycholoyl-CoA + H2O + propanoyl-CoA | peroxisome | 2.3.1.176 | scp2a | 10706581
chenodeoxycholate:CoA ligase (AMP-forming) | ATP + chenodiol + CoA => AMP + chenodeoxycholoyl-CoA + PPi | endoplasmic reticulum | 6.2.1.7 | slc27a2b | 10749848, 10884298, 15026425, 438652, 6173037
cholesterol,NADPH-hemoprotein reductase:oxygen oxidoreductase (24-hydroxylating) | cholesterol + H+ + NADPH + O2 => 24-hydroxycholesterol + H2O + NADP+ | cytosol | 1.14.14.25 | cyp46a1.2 or cyp46a1.3 or cyp46a1.4 | 14640697, 10377398
cytochrome P450 (24-hydroxycholesterol) | 24-hydroxycholesterol + H+ + NADPH + O2 => cholest-5-ene-3beta,7alpha,24(S)-triol + H2O + NADP+ | cytosol | 1.14.14.26 | cyp39a1 | 10748047
hydroxy-delta-5-steroid dehydrogenase, 3 beta- and steroid delta-isomerase | cholest-5-ene-3beta,7alpha,24(S)-triol + NAD+ => 4-cholesten-7alpha,24(S)-diol-3-one + H+ + NADH | cytosol | 1.1.1.181 | hsd3b7 | 12679481, 11067870
cytochrome P450 (4-cholesten-7alpha,24(S)-diol-3-one) | 4-cholesten-7alpha,24(S)-diol-3-one + H+ + NADPH + O2 => 4-cholesten-7alpha,12alpha,24(S)-triol-3-one + H2O + NADP+ | cytosol | 1.14.14.139 | cyp8b1.1 or cyp8b1.2 or cyp8b1.3 | 10051404
cytochrome P450 (5beta-cholestan-3alpha,7alpha,12alpha,24(S)-tetrol) | 5beta-cholestan-3alpha,7alpha,12alpha,24(S)-tetrol + H+ + NADPH + O2 => 5beta-cholestan-3alpha,7alpha,12alpha,24(S),27-pentol + H2O + NADP+ | mitochondria | 1.14.15.15 | cyp27a1.1 or cyp27a1.2 or cyp27a1.4 or zgc:136333 | 1708392, 2019602, 9660774
cytochrome P450 (5beta-cholestan-3alpha,7alpha,12alpha,24(S),27-pentol) | 5beta-cholestan-3alpha,7alpha,12alpha,24(S),27-pentol + H+ + NADPH + O2 => 3alpha,7alpha,12alpha,24(S)-tetrahydroxy-5beta-cholestan-27-al + 2 H2O + NADP+ | mitochondria | 1.14.15.15 | cyp27a1.1 or cyp27a1.2 or cyp27a1.4 or zgc:136333 | 1708392, 9660774
cytochrome P450 (3alpha,7alpha,12alpha,24(S)-tetrahydroxy-5beta-cholestan-27-al) | 3alpha,7alpha,12alpha,24(S)-tetrahydroxy-5beta-cholestan-27-al + NADPH + O2 => H2O + NADP+ + tetraHCA | mitochondria | 1.14.15.15 | cyp27a1.1 or cyp27a1.2 or cyp27a1.4 or zgc:136333 | 1708392, 9660774
cytochrome P450 (5beta-cholestan-3alpha,7alpha,24(S)-triol) | 5beta-cholestan-3alpha,7alpha,24(S)-triol + H+ + NADPH + O2 => 5beta-cholestan-3alpha,7alpha,24(S),27-tetrol + H2O + NADP+ | mitochondria | 1.14.15.15 | cyp27a1.1 or cyp27a1.2 or cyp27a1.4 or zgc:136333 | 1708392, 2019602, 9660774
cytochrome P450 (5beta-cholestan-3alpha,7alpha,24(S),27-tetrol) | 5beta-cholestan-3alpha,7alpha,24(S),27-tetrol + H+ + NADPH + O2 => 3alpha,7alpha,24(S)-trihydroxy-5beta-cholestan-27-al + 2 H2O + NADP+ | mitochondria | 1.14.15.15 | cyp27a1.1 or cyp27a1.2 or cyp27a1.4 or zgc:136333 | 1708392, 9660774
cytochrome P450 (3alpha,7alpha,24(S)-trihydroxy-5beta-cholestan-27-al) | 3alpha,7alpha,24(S)-trihydroxy-5beta-cholestan-27-al + NADPH + O2 => 3,7,24THCA + H2O + NADP+ | mitochondria | 1.14.15.15 | cyp27a1.1 or cyp27a1.2 or cyp27a1.4 or zgc:136333 | 1708392, 9660774
cholate-CoA ligase (tetraHCA) | ATP + CoA + tetraHCA => 25(R)TetraHCA-CoA + AMP + PPi | cytosol | 6.2.1.7 | slc27a2b | 10479480, 10749848, 11980911
cholate-CoA ligase (3,7,24THCA) | 3,7,24THCA + ATP + CoA => 3,7,24THCA-CoA + AMP + PPi | cytosol | 6.2.1.7 | slc27a2b | 10479480, 10749848, 11980911
alpha-methylacyl-CoA racemase (25(R)TetraHCA-CoA) | 25(R)TetraHCA-CoA => (24R,25R)3alpha,7alpha,12alpha,24-tetrahydroxy-5beta-cholestanoyl-CoA | peroxisome | 5.1.99.4 | amacr | 7649182, 11060344, 10655068
alpha-methylacyl-CoA racemase (3,7,24THCA-CoA) | 3,7,24THCA-CoA => (24R,25R)3alpha,7alpha,24-trihydroxy-5beta-cholestanoyl-CoA | peroxisome | 5.1.99.4 | amacr | 7649182, 11060344, 10655068
cholesterol,NADPH:oxygen oxidoreductase (5alpha,6alpha-epoxidizing) | cholesterol + H+ + NADPH + O2 => 26-hydroxycholesterol + H2O + NADP+ | mitochondria | 1.14.15.15 | cyp27a1.1 or cyp27a1.2 or cyp27a1.4 or zgc:136333 | 1708392
cytochrome P450 (26-hydroxycholesterol) | 26-hydroxycholesterol + NADP+ <=> 3beta-hydroxy-5-cholestenal + H+ + NADPH | mitochondria | 1.14.15.15 | cyp27a1.1 or cyp27a1.2 or cyp27a1.4 or zgc:136333 | 9660774
cytochrome P450 (3beta-hydroxy-5-cholestenal) | 3beta-hydroxy-5-cholestenal + H2O + NADP+ <=> 3beta-hydroxy-5-cholestene-27-oate + 2 H+ + NADPH | mitochondria | 1.14.15.15 | cyp27a1.1 or cyp27a1.2 or cyp27a1.4 or zgc:136333 | 9660774
cytochrome P450 (3beta-hydroxy-5-cholestene-27-oate) | 3beta-hydroxy-5-cholestene-27-oate + H+ + NADPH + O2 => 3beta,7alpha-dihydroxy-5-cholestenoate + H2O + NADP+ | mitochondria | 1.14.15.15 | cyp27a1.1 or cyp27a1.2 or cyp27a1.4 or zgc:136333 | 9660774
cytochrome P450 (3beta,7alpha-dihydroxy-5-cholestenoate) | 3beta,7alpha-dihydroxy-5-cholestenoate + NADP+ => 7alpha-hydroxy-3-oxo-4-cholestenoic acid + H+ + NADPH | mitochondria | 1.14.15.15 | cyp27a1.1 or cyp27a1.2 or cyp27a1.4 or zgc:136333 | 9660774
cytochrome P450 (26-hydroxycholesterol) | 26-hydroxycholesterol + H+ + NADPH + O2 => cholest-5-ene-3beta,7alpha,27-triol + H2O + NADP+ | mitochondria | 1.14.13.- | cyp2y3 or cyp27a1.1 or cyp27a1.2 or cyp27a1.4 or zgc:136333 | 11181760, 11067870, 11454857
cytochrome P450 | cholest-5-ene-3beta,7alpha,27-triol + H+ + 2 NADPH + 2 O2 => 3beta,7alpha-dihydroxy-5-cholestenoate + 3 H2O + 2 NADP+ | mitochondria | 1.14.15.15 | cyp27a1.1 or cyp27a1.2 or cyp27a1.4 or zgc:136333 | 9660774
cytochrome P450 (27-hydroxycholesterol) | 26-hydroxycholesterol + H+ + NADPH + O2 => cholest-5-ene-3beta,7alpha,27-triol + H2O + NADP+ | cytosol | 1.14.14.29 | cyp7b1 | 10588945
hydroxy-delta-5-steroid dehydrogenase, 3 beta- and steroid delta-isomerase | cholest-5-ene-3beta,7alpha,27-triol + NAD+ => 4-cholesten-7alpha,27-diol-3-one + H+ + NADH | cytosol | 1.1.1.181 | hsd3b7 | 12679481, 11067870
cytochrome P450 (4-cholesten-7alpha,27-diol-3-one) | 4-cholesten-7alpha,27-diol-3-one + H+ + NADPH + O2 => 4-cholesten-7alpha,12alpha,27-triol-3-one + H2O + NADP+ | cytosol | 1.14.14.139 | cyp8b1.1 or cyp8b1.2 or cyp8b1.3 | 10051404
methionine synthase (cholest-5-ene-3beta,7alpha,27-triol) | cholest-5-ene-3beta,7alpha,27-triol + H+ + 2 NADPH + 2 O2 => 3beta,7alpha-dihydroxy-5-cholestenoate + 3 H2O + 2 NADP+ | cytosol | 2.1.1.13 | - | 9660774
3beta,7alpha-dihydroxy-5-cholestenoate oxidation | 3beta,7alpha-dihydroxy-5-cholestenoate + NADP+ <=> 7alpha-hydroxy-3-oxo-4-cholestenoic acid + H+ + NADPH | cytosol | - | - | 9660774
cholesterol 25-hydroxylase (cholesterol) | cholesterol + H+ + NADPH + O2 => 25-hydroxycholesterol + H2O + NADP+ | endoplasmic reticulum | 1.14.99.38 | ch25h | 9852097
cytochrome P450 (25-hydroxycholesterol) | 25-hydroxycholesterol + H+ + NADPH + O2 => cholest-5-ene-3beta,7alpha,25-triol + H2O + NADP+ | endoplasmic reticulum | 1.14.14.29 | cyp7b1 | 10588945
cholest-5-ene-3beta,7alpha,25-triol:NAD+ 3-oxidoreductase | 7alpha,25-dihydroxy-4-cholesten-3-one + H+ + NADH <=> cholest-5-ene-3beta,7alpha,25-triol + NAD+ | endoplasmic reticulum | 1.1.1.181 | hsd3b7 | -
cytochrome P450 (5beta-cholestane-3alpha,7alpha,12alpha,27-tetraol) | 5beta-cholestane-3alpha,7alpha,12alpha,26-tetrol + H+ + NADPH + O2 => 5beta-cholestane-3alpha,7alpha,12alpha,27,27-pentaol + H2O + NADP+ | cytosol | 1.14.13.- | cyp2y3 or cyp27a1.1 or cyp27a1.2 or cyp27a1.4 or zgc:136333 | 9210654, 9660774
cytochrome P450 (5beta-cholestan-3alpha,7alpha,12alpha-triol) | 5beta-cholestan-3alpha,7alpha,12alpha-triol + H+ + NADPH + O2 => 5beta-cholestane-3alpha,7alpha,12alpha,25-tetrol + H2O + NADP+ | endoplasmic reticulum | 1.14.14.55 | cyp3a65 | 11454857, 9931427, 10706592
cytochrome P450 (5beta-cholestane-3alpha,7alpha,12alpha,25-tetrol) | 5beta-cholestane-3alpha,7alpha,12alpha,25-tetrol + H+ + NADPH + O2 => 5beta-cholestane-3alpha,7alpha,12alpha,24s,25-pentol + H2O + NADP+ | endoplasmic reticulum | 1.14.15.15 | cyp27a1.1 or cyp27a1.2 or cyp27a1.4 or zgc:136333 | 11454857
3alpha,7alpha,12alpha,25-tetrahydroxy-5beta-cholestane-24-one reduction | 3alpha,7alpha,12alpha,25-tetrahydroxy-5beta-cholestane-24-one + H+ + NADPH <=> 5beta-cholestane-3alpha,7alpha,12alpha,24s,25-pentol + NADP+ | endoplasmic reticulum | 1.1.1.- | hsd17b14 or hsd3b7 or dhrs4 or htatip2 or rdh10a or mdh1b or rdh12 or cbr4 or ctbp1 or bdh2 or hsd11b1la or hsd11b2 or sdr42e2 or sdr42e1 or wwox or zgc:56622 or adh5 or akr1b1.2 or hsd17b8 or rdh14b | 9931427, 10706592
cytochrome P450 (5beta-cholestane-3alpha,7alpha,12alpha,25-tetrol) | 5beta-cholestane-3alpha,7alpha,12alpha,25-tetrol + H+ + NADPH + O2 => 5beta-cholestane-3alpha,7alpha,12alpha,23,25-pentol + H2O + NADP+ | endoplasmic reticulum | 1.14.14.55 | cyp3a65 | 10706592, 11454857, 9931427
cytochrome P450 (5beta-cholestane-3alpha,7alpha,12alpha,25-tetrol) | 5beta-cholestane-3alpha,7alpha,12alpha,25-tetrol + H+ + NADPH + O2 => 5beta-cholestane-3alpha,7alpha,12alpha,24r,25-pentol + H2O + NADP+ | endoplasmic reticulum | 1.14.14.55 | cyp3a65 | 11454857, 9931427, 10706592
cytochrome P450 (5beta-cholestane-3alpha,7alpha,12alpha,25-tetrol) | 5beta-cholestane-3alpha,7alpha,12alpha,25-tetrol + H+ + NADPH + O2 => 5beta-cholestane-3alpha,7alpha,12alpha,25,27-pentol + H2O + NADP+ | endoplasmic reticulum | 1.14.14.55 | cyp3a65 | 11454857, 9931427, 10706592
cytochrome P450 (cholate) | cholate + H2O + NADP+ => 3alpha,12alpha-dihydroxy-5beta-cholanate + H+ + NADPH + O2 | endoplasmic reticulum | 1.14.14.23 | cyp7a1 | 12393855, 11344576
cholate-CoA ligase (3alpha,12alpha-dihydroxy-5beta-cholanate) | 3alpha,12alpha-dihydroxy-5beta-cholanate + ATP + CoA => AMP + deoxycholoyl-CoA + PPi | endoplasmic reticulum | 6.2.1.7 | slc27a2b | 6639941
UDP-Glucuronosyltransferase (UGT) ER (deoxycholic acid) | 3alpha,12alpha-dihydroxy-5beta-cholanate + UDP-glucuronate => UDP + Deoxycholic acid-24glucuronide, CDA-24G | endoplasmic reticulum | 2.4.1.17 | ugt2b3 | 23756265, 21995321
UDP-Glucuronosyltransferase (UGT) ER (deoxycholic acid) | 3alpha,12alpha-dihydroxy-5beta-cholanate + UDP-glucuronate => UDP + Deoxycholic acid-3glucuronide, CDA-3G | endoplasmic reticulum | 2.4.1.17 | ugt2b3 | 23756265, 21995321
cytochrome P450 (lithocholate) | 2 H+ + lithocholate + NADPH + O2 => H2O + hyodeoxycholate + NADP+ | cytosol | 1.14.14.57 | cyp3a65 | -
cholate-CoA ligase (hyodeoxycholate) | ATP + CoA + hyodeoxycholate => AMP + H+ + PPi + hyodeoxycholoyl-CoA | cytosol | 6.2.1.7 | - | -
hyodeoxycholoyl-CoA hydrolysis | H2O + hyodeoxycholoyl-CoA => CoA + hyodeoxycholate | cytosol | - | - | -
UDP-Glucuronosyltransferase (UGT) cytosolic (hyodeoxycholic acid) | hyodeoxycholate + UDP-glucuronate => H+ + UDP + Hyodeoxycholic acid-24glucuronide, HDCA-24G | cytosol | 2.4.1.17 | ugt2b3 or ugt1a7 | 10529008, 8244999, 21995321, 23756265
UDP-Glucuronosyltransferase (UGT) cytosolic (hyodeoxycholic acid) | hyodeoxycholate + UDP-glucuronate => H+ + UDP + Hyodeoxycholic acid-6glucuronide, HDCA-6G | cytosol | 2.4.1.17 | ugt2b3 | 10529008, 8244999, 23756265
taurine to tauro-hyodeoxycholic acid conversion | taurine + hyodeoxycholoyl-CoA => CoA + H+ + tauro-hyodeoxycholic acid | cytosol | - | - | -
glycine to glycohyodeoxycholic acid conversion | glycine + hyodeoxycholoyl-CoA => CoA + H+ + glycohyodeoxycholic acid | cytosol | - | - | -
cytochrome P450 (lithocholate) | H+ + lithocholate + NADPH + O2 => 3alpha,12alpha-dihydroxy-5beta-cholanate + H2O + NADP+ | cytosol | 1.14.14.139 | cyp8b1.1 or cyp8b1.2 or cyp8b1.3 | 11980911
cytochrome P450 (lithocholate) | H+ + lithocholate + NADPH + O2 => 3alpha,12alpha-dihydroxy-5beta-cholanate + H2O + NADP+ | endoplasmic reticulum | 1.14.14.139 | cyp8b1.1 or cyp8b1.2 or cyp8b1.3 | 11980911
sulfotransferase (glycolithocholate) | glycolithocholate + PAPS => H+ + PAP + sulfoglycolithocholate | cytosol | 2.8.2.14 | sult2st1 | -
Steroid Delta-Isomerase | 7alpha-hydroxycholesterol + NAD+ <=> 7alpha-hydroxycholest-4-en-3-one + H+ + NADH | cytosol | 5.3.3.1 | - | 10599696, 11067870, 11454857, 1401999
steroid Delta-isomerase (26-hydroxycholesterol) | 26-hydroxycholesterol + NADP+ <=> 3beta-hydroxy-5-cholestenal + H+ + NADPH | cytosol | 5.3.3.1 | - | 9660774
quinine 3-monooxygenase (3beta-hydroxy-5-cholestenal) | 3beta-hydroxy-5-cholestenal + H2O + NADP+ <=> 3beta-hydroxy-5-cholestene-27-oate + 2 H+ + NADPH | cytosol | 1.14.14.55 | - | 9660774
3beta-hydroxy-5-cholestene-27-oate hydroxylation | 3beta-hydroxy-5-cholestene-27-oate + H+ + NADPH + O2 => 3beta,7alpha-dihydroxy-5-cholestenoate + H2O + NADP+ | cytosol | - | - | 9660774
propionyl-CoA C2-trimethyltridecanoyltransferase | 25(R)DHCA-CoA + CoA + O2 <=> chenodeoxycholoyl-CoA + H2O + propanoyl-CoA | mitochondria | 2.3.1.176 | scp2a | 10706581
palmitoyl-CoA hydrolase | chenodeoxycholoyl-CoA + H2O <=> chenodiol + CoA + H+ | mitochondria | 3.1.2.2 | acot7 or acot20 or acot21 or acot22 | 10817395, 10944470, 11454857, 11673457
palmitoyl-CoA hydrolase (propanoyl-CoA) | H2O + propanoyl-CoA => CoA + H+ + propanoate | mitochondria | 3.1.2.2 | acot7 or acot20 or acot21 or acot22 or acot9.1 or acot9.2 | 11013297
peroxidase (5beta-cholestane-3alpha,7alpha,12alpha,24s,25-pentol) | 5beta-cholestane-3alpha,7alpha,12alpha,24s,25-pentol + NADP+ <=> 3alpha,7alpha,12alpha,25-tetrahydroxy-5beta-cholestane-24-one + H+ + NADPH | cytosol | 1.11.1.7 | - | 10706592, 9931427
Aldehyde Dehydrogenase (NAD+) | 3alpha,7alpha,12alpha-trihydroxy-5beta-cholestanate + 2 H+ + NADH <=> (25R)-3alpha,7alpha,12alpha-trihydroxy-5beta-cholestan-26-al + H2O + NAD+ | endoplasmic reticulum | 1.2.1.3 | aldh3a2a or aldh3a2b | 1591235
L-Cysteine:oxygen oxidoreductase | cysteine + O2 => 3-sulfinoalanine + 2 H+ | cytosol | 1.13.11.20 | cdo1 | 7524679
3-sulfino-L-alanine carboxy-lyase | 3-sulfinoalanine + 2 H+ => CO2 + hypotaurine | cytosol | 4.1.1.15, 4.1.1.29 | gad1a or gad1b or csad | 1516767, 6128735, 6956856
hypotaurine to taurine conversion | 2 hypotaurine + O2 => 2 taurine | cytosol | - | - | - Closed in the default model.
hypotaurine:NAD+ oxidoreductase | H+ + NADH + taurine => H2O + hypotaurine + NAD+ | cytosol | - | - | 13979247, 16680556, 7295801 Closed in the default model.
taurine to tauro-alpha-muricholic acid conversion | taurine + alpha-muricholoyl-CoA => CoA + H+ + tauro-alpha-muricholic acid | cytosol | - | - | 12810727, 6884990
taurine to tauro-beta-muricholic acid conversion | taurine + beta-muricholoyl-CoA => CoA + H+ + tauro-beta-muricholic acid | cytosol | - | - | 12810727, 6884990
taurine to tauro-omega-muricholic acid conversion | taurine + omega-muricholoyl-CoA => CoA + H+ + tauro-omega-muricholic acid | cytosol | - | - | 12810727, 6884990
taurine to taurodehydrocholic acid conversion | taurine + dehydrocholoyl-CoA => CoA + H+ + taurodehydrocholic acid | cytosol | - | - | 12810727, 6884990
3-sulfinoalanine to L-cysteate conversion | 2 3-sulfinoalanine + 2 H+ + O2 => 2 L-cysteate | cytosol | - | - | -
3-sulfo-L-alanine carboxy-lyase (taurine-forming) | H+ + L-cysteate => CO2 + taurine | cytosol | 4.1.1.15, 4.1.1.29 | csad | -
Cysteamine:oxygen oxidoreductase | cysteamine + O2 => H+ + hypotaurine | cytosol | 1.13.11.19 | adob | 17153586, 17581819, 3657558
3-sulfinoalanine to L-cysteate conversion | 2 3-sulfinoalanine + 2 H+ + O2 => 2 L-cysteate | mitochondria | - | - | -
3-dehydro-lithocholic acid formation | H+ + lithocholate + NADPH + O2 => 2 H2O + NADP+ + 3-dehydro-Lithocholate | cytosol | 1.14.14.57 | cyp3a65 | 15708356, 17263554
UDP-Glucuronosyltransferase (UGT) (cholic acid) | cholate + UDP-glucuronate => UDP + Cholic acid-24glucuronide, CA-24G | endoplasmic reticulum | 2.4.1.17 | ugt2b3 | 10529008, 8244999, 21995321, 23756265
UDP-Glucuronosyltransferase (UGT) (chenodeoxycholic acid) | chenodiol + UDP-glucuronate => UDP + Chenodeoxycholic acid-24glucuronide, CDCA-24G | endoplasmic reticulum | 2.4.1.17 | ugt2b3 or ugt1a7 | 17058234, 23756265, 25210150
UDP-Glucuronosyltransferase (UGT) ER (chenodeoxycholic acid) | chenodiol + UDP-glucuronate => UDP + Chenodeoxycholic acid-3glucuronide, CDCA-3G | endoplasmic reticulum | 2.4.1.17 | ugt2b3 | 17058234, 23756265, 25210150, 16749861, 10529008
Glycocholic acid sulfotransferase | glycocholate + PAPS => H+ + PAP + Glycocholic acid 3-sulfate | cytosol | 2.8.2.14 | sult2st1 | 16949895, 19131563, 25210150
Glycochenodeoxycholic acid sulfotransferase | glycochenodeoxycholate + PAPS => H+ + PAP + Glycochenodeoxycholic acid 3-sulfate | cytosol | 2.8.2.14 | sult2st1 | 16949895, 19131563, 25210150
UDP-Glucuronosyltransferase (UGT) (hyocholic acid) | UDP-glucuronate + hyocholic acid => UDP + Hyocholic acid-24glucuronide, HCA-24G | endoplasmic reticulum | 2.4.1.17 | ugt2b3 | 10529008, 8244999, 21995321, 23756265
UDP-Glucuronosyltransferase (UGT) ER (hyocholic acid) | UDP-glucuronate + hyocholic acid => UDP + Hyocholic acid-6glucuronide, HCA-6G | endoplasmic reticulum | 2.4.1.17 | ugt2b3 | 10529008, 8244999, 23756265
UDP-Glucuronosyltransferase (UGT) (hyodeoxycholic acid) | hyodeoxycholate + UDP-glucuronate => H+ + UDP + Hyodeoxycholic acid-24glucuronide, HDCA-24G | endoplasmic reticulum | 2.4.1.17 | ugt2b3 or ugt1a7 | 10529008, 8244999, 21995321, 23756265
UDP-Glucuronosyltransferase (UGT) ER (hyodeoxycholic acid) | hyodeoxycholate + UDP-glucuronate => H+ + UDP + Hyodeoxycholic acid-6glucuronide, HDCA-6G | endoplasmic reticulum | 2.4.1.17 | ugt2b3 | 10529008, 8244999, 23756265
UDP-Glucuronosyltransferase (UGT) cytosolic (lithocholic acid) | lithocholate + UDP-glucuronate => UDP + Lithocholic acid-24glucuronide, CDCA-24G | cytosol | 2.4.1.17 | ugt2b3 or ugt1a7 | 17058234, 23756265, 25210150
UDP-Glucuronosyltransferase (UGT) ER (lithocholic acid) | lithocholate + UDP-glucuronate => UDP + Lithocholic acid-24glucuronide, CDCA-24G | endoplasmic reticulum | 2.4.1.17 | ugt2b3 or ugt1a7 | 17058234, 23756265, 25210150
UDP-Glucuronosyltransferase (UGT) cytosolic (lithocholic acid) | lithocholate + UDP-glucuronate => UDP + Lithocholic acid-3glucuronide, CDCA-3G | cytosol | 2.4.1.17 | ugt2b3 | 17058234, 23756265, 25210150, 16749861, 10529008, 21995321
UDP-Glucuronosyltransferase (UGT) ER (lithocholic acid) | lithocholate + UDP-glucuronate => UDP + Lithocholic acid-3glucuronide, CDCA-3G | endoplasmic reticulum | 2.4.1.17 | ugt2b3 | 17058234, 23756265, 25210150, 16749861, 10529008, 21995321
Lithocholic acid sulfotransferase | lithocholate + PAPS => H+ + PAP + Lithocholic acid 3-sulfate | cytosol | 2.8.2.14 | sult2st1 | 16949895, 19131563, 25210150
Taurocholic acid sulfotransferase | PAPS + taurocholate => H+ + PAP + Taurocholic acid 3-sulfate | cytosol | 2.8.2.14 | sult2st1 | 16949895, 19131563, 25210150
Taurochenodeoxycholic acid 6alpha-hydroxylase | NADPH + O2 + taurochenodeoxycholate => H2O + NADP+ + taurohyocholic acid | cytosol | 1.14.14.57 | cyp3a65 | 10216279, 17263554
Taurochenodeoxycholic acid sulfotransferase | PAPS + taurochenodeoxycholate => H+ + PAP + Taurochenodeoxycholic acid 3-sulfate | cytosol | 2.8.2.14 | sult2st1 | 16949895, 19131563, 25210150
Taurodeoxycholic acid sulfotransferase | PAPS + taurodeoxycholate => H+ + PAP + Taurodeoxycholic acid 3-sulfate | cytosol | 2.8.2.14 | sult2st1 | 16949895, 19131563, 25210150
alpha-muricholic acid activation | ATP + CoA + alpha-muricholic acid => AMP + PPi + alpha-muricholoyl-CoA | cytosol | - | - | 17404808, 19498215
alpha-muricholoyl-CoA hydrolysis | H2O + alpha-muricholoyl-CoA => CoA + H+ + alpha-muricholic acid | cytosol | - | - | 12810727, 6884990
cholate-CoA ligase (beta-muricholic acid) | ATP + CoA + beta-muricholic acid => AMP + PPi + beta-muricholoyl-CoA | cytosol | 6.2.1.7 | - | 12810727, 6884990
beta-muricholoyl-CoA hydrolysis | H2O + beta-muricholoyl-CoA => CoA + H+ + beta-muricholic acid | cytosol | - | - | 12810727, 6884990
cholate-CoA ligase (omega-muricholic acid) | ATP + CoA + omega-muricholic acid => AMP + PPi + omega-muricholoyl-CoA | cytosol | 6.2.1.7 | - | 12810727, 6884990
omega-muricholoyl-CoA hydrolysis | H2O + omega-muricholoyl-CoA => CoA + H+ + omega-muricholic acid | cytosol | - | - | 12810727, 6884990
cholate-CoA ligase (dehydrocholic acid) | ATP + CoA + dehydrocholic acid => AMP + PPi + dehydrocholoyl-CoA | cytosol | 6.2.1.7 | - | 12810727, 6884990
dehydrocholoyl-CoA hydrolysis | H2O + dehydrocholoyl-CoA => CoA + H+ + dehydrocholic acid | cytosol | - | - | 12810727, 6884990
glycine to glycodehydrocholic acid conversion | glycine + dehydrocholoyl-CoA => CoA + H+ + glycodehydrocholic acid | cytosol | - | - | 12810727, 6884990